4-deoxy-L-threo-hex-4-enopyranuronate degradation in Paragemmobacter aquarius
Subsystem of Gemmobacter-aquarius (paromita98/RECONSTRUCTION-OF-GENOME-SCALE-METABOLIC-MODEL), a genome-scale metabolic model of Paragemmobacter aquarius. It holds 6 reactions and 2 genes.

1. ATP:2-dehydro-3-deoxy-D-gluconate 6-phosphotransferase, EC 2.7.1.178, 2.7.1.45
   ATP + 2-keto-3-deoxygluconate -> H+ + ADP + 2-Keto-3-deoxy-6-phosphogluconate  (cytosol)

2. 2-dehydro-3-deoxy-D-gluconate-6-phosphate D-glyceraldehyde-3-phosphate-lyase, EC 4.1.2.55, 4.1.2.14
   2-Keto-3-deoxy-6-phosphogluconate <-> Pyruvate + Glyceraldehyde3-phosphate  (cytosol)
   Genes: NZ_CP028918_1_1932416_1933021

3. 2-dehydro-3-deoxy-D-galactonate-6-phosphate D-glyceraldehyde-3-phosphate-lyase (pyruvate-forming), EC 4.1.2.55, 4.1.2.14
   2-Dehydro-3-deoxy-D-galactonate 6-phosphate <-> Pyruvate + Glyceraldehyde3-phosphate  (cytosol)
   Genes: NZ_CP028918_1_1932416_1933021

4. D-4-Hydroxy-2-oxoglutarate glyoxylate-lyase, EC 4.1.1.112, 4.1.1.3, 7.2.4.2
   (2R)-2-hydroxy-4-oxopentanedioate <-> Pyruvate + Glyoxalate  (cytosol)
   Genes: NZ_CP028918_1_889833_886393

5. 2-Dehydro-3-deoxy-D-gluconate:NAD+ 5-oxidoreductase, EC 1.1.1.127
   NAD + 2-keto-3-deoxygluconate <-> H+ + NADH + 2,5-Diketo-3-deoxy-D-gluconate  (cytosol)

6. ATP:2-dehydro-3-deoxy-D-gluconate 6-phosphotransferase, EC 2.7.1.178, 2.7.1.45
   ATP + 2-keto-3-deoxygluconate -> H+ + ADP + 2-Dehydro-3-deoxy-D-galactonate 6-phosphate  (cytosol)

Genes: NZ_CP028918_1_1932416_1933021, NZ_CP028918_1_889833_886393